Lipoprotein biosynthesis (signal peptide cleavage) in Flavobacterium zepuense

Class: Protein modification. Proteins placed by automatic annotation (unreviewed entries).

Other members. Genes: lspA (FMM05_16875, A0A552UWD7)
